A KEGG organism pathway
Organism: Streptomyces actuosus (Prokaryotes > Bacteria > Actinomycetota > Streptomyces)
The steps and any description are KEGG's general ones. This genome's genes are matched to them by orthology.
Only part of this genome's gene assignments is listed here.

Reactions:
* dTDP-glucose => dTDP-4-oxo-6-deoxy-D-glucose. dTDP-glucose <=> dTDP-4-oxo-6-deoxy-D-glucose + H2O (R06513, EC 4.2.1.46). Catalysed by dTDP-glucose 4,6-dehydratase: DMT42_02335, rfbB (DMT42_25265), DMT42_30425, rfbB (DMT42_35055).

The pathway described above: Biosynthesis of vancomycin group antibiotics - Streptomyces actuosus
KEGG pathway sact01055
Class: Metabolism > Metabolism of terpenoids and polyketides
